EMBL GEMs Kaistia granuli DSM 23481 Ko04: Folate Metabolism
Organism: Kaistia granuli DSM 23481 Ko04
12 reactions and 11 genes.
The model file names no subsystems; reactions are grouped by the subsystem or pathway that their identifiers have in BiGG, VMH, KEGG or MetaCyc, so a group may be only a fragment of its pathway.

1. Alkaline phosphatase  Dihydroneopterin, EC 3.1.3.1
   2-Amino-4-hydroxy-6-(erythro-1,2,3-trihydroxypropyl)dihydropteridine triphosphate + 3 H2O → Dihydroneopterin + 2 H+ + 3 Phosphate  (cytosol)
   Genes: WP_018184229.1

2. Folate reductase, EC 1.5.1.3
   NADPH + Folate → 7,8-Dihydrofolate + NADP+  (cytosol)
   Genes: WP_018183486.1

3. Glycolaldehyde dehydrogenase, EC 1.2.1.21
   Glycolaldehyde + H2O + NAD+ → Glycolate + 2 H+ + NADH  (cytosol)
   Genes: WP_018184859.1 or WP_026304672.1

4. 2-amino-4-hydroxy-6-hydroxymethyldihydropteridine diphosphokinase
   ATP + 2 Amino 4 hydroxy 6 hydroxymethyl 7 8 dihydropteridine → AMP + H+ + 2 Amino 4 hydroxy 6 hydroxymethyl 7 8 dihydropteridine diphosphate  (cytosol)
   Genes: WP_018184944.1

5. Dihydropteroate synthase, EC 2.5.1.15
   4-Aminobenzoate + 2 Amino 4 hydroxy 6 hydroxymethyl 7 8 dihydropteridine diphosphate → Dihydropteroate + Diphosphate  (cytosol)
   Genes: WP_018184944.1 or WP_018184946.1

6. Methylenetetrahydrofolate dehydrogenase (NADP), EC 1.5.1.5
   5,10-Methylenetetrahydrofolate + NADP+ ⇌ 5,10-Methenyltetrahydrofolate + NADPH  (cytosol)
   Genes: WP_018185251.1

7. Methenyltetrahydrofolate cyclohydrolase, EC 3.5.4.9
   H2O + 5,10-Methenyltetrahydrofolate ⇌ 10-Formyltetrahydrofolate + H+  (cytosol)
   Genes: WP_018185251.1

8. Formyltetrahydrofolate deformylase, EC 3.5.1.10
   10-Formyltetrahydrofolate + H2O → Formate + H+ + 5,6,7,8-Tetrahydrofolate  (cytosol)
   Genes: WP_026304684.1

9. Tetrahydrofolate aminomethyltransferase, EC 2.1.2.10
   H2O + 5,10-Methenyltetrahydrofolate → 5-Formyltetrahydrofolate + H+  (cytosol)
   Genes: WP_018181793.1

10. 5 formethyltetrahydrofolate cyclo ligase, EC 6.3.3.2
   5-Formyltetrahydrofolate + ATP → ADP + 5,10-Methenyltetrahydrofolate + Phosphate  (cytosol)
   Genes: WP_018181309.1

11. 5,10-methylenetetrahydrofolate reductase (NADH), EC 1.5.1.20
   2 H+ + 5,10-Methylenetetrahydrofolate + NADH → 5-Methyltetrahydrofolate + NAD+  (cytosol)
   Genes: WP_018183544.1

12. 5,10-methylenetetrahydrofolate reductase (NADH), EC 1.5.1.20
   H+ + 5,10-Methylenetetrahydrofolate + NADH → 5-Methyltetrahydrofolate + NAD+  (cytosol)
   Genes: WP_018183544.1

Genes: WP_018184229.1, WP_018184944.1, WP_018184946.1, WP_018183486.1, WP_018181309.1, WP_026304684.1, WP_018184859.1, WP_026304672.1, WP_018185251.1, WP_018183544.1, WP_018181793.1